Urea cycle in Eubacterium desmolans ATCC 43058
Subsystem of AGORA2 Eubacterium desmolans ATCC 43058, a genome-scale metabolic model of Eubacterium desmolans ATCC 43058, version 2.01. It holds 7 reactions and 6 genes.

1. N-acetylglutamate synthase, EC 2.3.1.1
   Acetyl-CoA + L-glutamate => N-acetyl-L-glutamate(2-) + CoA + H+  (cytosol)
   Genes: g.241166.CDS.1139

2. N-acetyl-g-glutamyl-phosphate reductase, EC 1.2.1.38
   2-acetamido-5-oxopentanoate + NADP+ + phosphate <=> N-acetyl-L-gamma-glutamyl phosphate(3-) + H+ + NADPH  (cytosol)
   Genes: g.241166.CDS.1363

3. L-Glutamate 5-Semialdehyde Dehydratase (Spontaneous)
   L-Glutamate 5-semialdehyde => 1-Pyrroline-5-carboxylate + H2O + H+  (cytosol)

4. L Citrulline N5 carbamoyldihydrolase
   L-citrulline + H2O + 2 H+ <=> CO2 + Ammonium + Ornithine  (cytosol)
   Genes: g.241166.CDS.1405

5. ornithine carbamoyltransferase, EC 2.1.3.3
   Carbamoyl phosphate + Ornithine <=> L-citrulline + H+ + phosphate  (cytosol)
   Genes: g.241166.CDS.1464

6. Ornithine Decarboxylase, EC 4.1.1.17
   H+ + Ornithine => CO2 + Putrescine  (cytosol)
   Genes: g.241166.CDS.1057

7. Spermidine Synthase, EC 2.5.1.16
   S-Adenosylmethioninamine + Putrescine => 5-Methylthioadenosine + H+ + Spermidine  (cytosol)
   Genes: g.241166.CDS.705

Genes: g.241166.CDS.1139, g.241166.CDS.1363, g.241166.CDS.1405, g.241166.CDS.1464, g.241166.CDS.1057, g.241166.CDS.705